# Various types of N-glycan biosynthesis - Nicotiana tomentosiformis
KEGG pathway nto00513
Organism: Nicotiana tomentosiformis (Eukaryotes > Plants > Eudicots > Nightshade family)
Projected from a reference pathway through KEGG orthologs, so not all of it need apply to this organism.
Class: Metabolism > Glycan biosynthesis and metabolism

## Reactions
- (Glc)3 (GlcNAc)2 (Man)9 (PP-Dol)1 + Protein asparagine => Dolichyl diphosphate + (Glc)3 (GlcNAc)2 (Man)9 (Asn)1. Protein asparagine + G00008 <=> Dolichyl diphosphate + G00009 (R05976, EC 2.4.99.18). Catalysed by dolichyl-diphosphooligosaccharide---protein glycosyltransferase: 104117553, 104120438; dolichyl-diphosphooligosaccharide---protein glycosyltransferase subunit 1 (ribophorin I): 104092083, 104097257; dolichyl-diphosphooligosaccharide---protein glycosyltransferase subunit 2 (ribophorin II): 104093166, 104094036; dolichyl-diphosphooligosaccharide---protein glycosyltransferase subunit DAD1/OST2: 104116759, 104103635; dolichyl-diphosphooligosaccharide---protein glycosyltransferase subunit DDOST/WBP1: 104103721, 104114082; dolichyl-diphosphooligosaccharide---protein glycosyltransferase subunit MAGT1/TUSC3: 104087245, 104109998, 104101549, 104100068; oligosaccharyltransferase complex subunit OSTC: 104115763; transmembrane protein 258: 104087914, 104092976, 104089603.
- (GlcNAc)2 (Man)9 (Asn)1 => (GlcNAc)2 (Man)8 (Asn)1. H2O + G00011 <=> D-Mannose + G10694 (R06722, EC 3.2.1.209). Catalysed by endoplasmic reticulum Man9GlcNAc2 1,2-alpha-mannosidase: 104097810.
- (GlcNAc)2 (Man)8 (Asn)1 => (GlcNAc)2 (Man)5 (Asn)1. G10694 + 3 H2O <=> G00012 + 3 D-Mannose (R12479, EC 3.2.1.113). Catalysed by mannosyl-oligosaccharide alpha-1,2-mannosidase: 104095104, 104084840.
- (GlcNAc)2 (Man)5 (Asn)1 => (GlcNAc)3 (Man)5 (Asn)1. UDP-N-acetyl-D-glucosamine + G00012 <=> UDP + G00013 (R05983, EC 2.4.1.101). Catalysed by alpha-1,3-mannosyl-glycoprotein beta-1,2-N-acetylglucosaminyltransferase: 104102713.
- (GlcNAc)3 (Man)5 (Asn)1 => (GlcNAc)3 (Man)3 (Asn)1. G00013 + 2 H2O <=> G00014 + 2 alpha-D-Mannose (R05984, EC 3.2.1.114). Catalysed by alpha-mannosidase II: 104108022.
- (GlcNAc)3 (Man)3 (Asn)1 => (GlcNAc)4 (Man)3 (Asn)1. UDP-N-acetyl-D-glucosamine + G00014 <=> UDP + G00015 (R05985, EC 2.4.1.143). Catalysed by alpha-1,6-mannosyl-glycoprotein beta-1,2-N-acetylglucosaminyltransferase: 104091096.
- (GlcNAc)4 (Man)3 (Asn)1 => (GlcNAc)4 (Man)3 (Xyl)1 (Asn)1. UDP-D-xylose + G00015 <=> UDP + G00179 (R06016, EC 2.4.2.38). Catalysed by glycoprotein 2-beta-D-xylosyltransferase: 104116748.
- (GlcNAc)4 (Man)3 (Xyl)1 (Asn)1 => (GlcNAc)4 (LFuc)1 (Man)3 (Xyl)1 (Asn)1. GDP-L-fucose + G00179 <=> GDP + G13056 (R09318, EC 2.4.1.214). Catalysed by glycoprotein 3-alpha-L-fucosyltransferase: 104106034, 104113469.
- (GlcNAc)3 (LFuc)1 (Man)3 (Asn)1 => (GlcNAc)3 (LFuc)2 (Man)3. GDP-L-fucose + G10770 <=> GDP + G05477 (R11318, EC 2.4.1.214). Catalysed by glycoprotein 3-alpha-L-fucosyltransferase: 104106034, 104113469.
- UDP-N-acetyl-D-glucosamine + N-Acetyl-D-glucosaminyldiphosphodolichol <=> UDP + N,N'-Chitobiosyldiphosphodolichol (R05970, EC 2.4.1.141). Catalysed by beta-1,4-N-acetylglucosaminyltransferase: 104091473, 104104205; beta-1,4-N-acetylglucosaminyltransferase: 104098004, 104107147.
- GDP-D-mannose + N,N'-Chitobiosyldiphosphodolichol <=> GDP + G00003 (R05972, EC 2.4.1.142). Catalysed by beta-1,4-mannosyltransferase: 104098177.
- GDP-D-mannose + G00003 <=> GDP + G00004 (R05973, EC 2.4.1.132). Catalysed by alpha-1,3/alpha-1,6-mannosyltransferase: 104117000.
- G00005 + GDP-D-mannose <=> G10526 + GDP (R06127, EC 2.4.1.131). Catalysed by alpha-1,2-mannosyltransferase: 104096238.
- G10526 + GDP-D-mannose <=> G00006 + GDP (R06128, EC 2.4.1.131). Catalysed by alpha-1,2-mannosyltransferase: 104096238.
- GDP-D-mannose + G00004 <=> GDP + G00005 (R06238, EC 2.4.1.257). Catalysed by alpha-1,3/alpha-1,6-mannosyltransferase: 104117000.
- Dolichyl phosphate D-mannose + G00006 <=> Dolichyl phosphate + G10595 (R06258, EC 2.4.1.258). Catalysed by alpha-1,3-mannosyltransferase: 104099176.
- Dolichyl phosphate D-mannose + G10596 <=> Dolichyl phosphate + G10597 (R06260, EC 2.4.1.260). Catalysed by alpha-1,6-mannosyltransferase: 104098178.
- Dolichyl phosphate D-mannose + G10597 <=> Dolichyl phosphate + G00007 (R06261, EC 2.4.1.261). Catalysed by alpha-1,2-mannosyltransferase: 104101423.

## Interactions and regulation (reference wiring, genes placed by orthology)
- 104097810 [MAN1B] is linked to 104095104 [MAN1A_C]/104084840 [MAN1A_C] (relation type not given).
- 104095104 [MAN1A_C]/104084840 [MAN1A_C] is linked to 104102713 [MGAT1] (relation type not given).
- 104102713 [MGAT1] is linked to 104108022 [MAN2] (relation type not given).
- 104108022 [MAN2] is linked to 104091096 [MGAT2] (relation type not given).
- 104091096 [MGAT2] is linked to 104116748 [XYLT] (relation type not given).
- 104116748 [XYLT] is linked to 104106034 [glycoprotein 3-alpha-L-fucosyltransferase]/104113469 [glycoprotein 3-alpha-L-fucosyltransferase] (relation type not given).
- 104106034 [glycoprotein 3-alpha-L-fucosyltransferase]/104113469 [glycoprotein 3-alpha-L-fucosyltransferase] is linked to 104092107 [GALT1] and 104106462 [HEXA_B]/104121268 [HEXA_B]/104097975 [HEXA_B] (relation type not given).
- 104092107 [GALT1] is linked to 104097007 [FUT13] (relation type not given).
- 104097007 [FUT13] is linked to 104106462 [HEXA_B]/104121268 [HEXA_B]/104097975 [HEXA_B] (relation type not given).

## Other genes on the map
- 104092107: beta-1,3-galactosyltransferase GALT1 isoform X1 [K14413; EC 2.4.1.-]
- 104097007: alpha-(1,4)-fucosyltransferase isoform X1 [K14412; EC 2.4.1.65]
- 104106462: beta-hexosaminidase 2 [K12373; EC 3.2.1.52]
- 104121268: beta-hexosaminidase 1 [K12373; EC 3.2.1.52]
- 104097975: beta-hexosaminidase 3 isoform X2 [K12373; EC 3.2.1.52]

## Modules complete in this genome
- N-glycosylation by oligosaccharyltransferase (M00072)
